# Arginine and proline metabolism - Legionella jordanis
KEGG pathway ljr00330
Organism: Legionella jordanis (Prokaryotes > Bacteria > other Gammaproteobacteria > Legionella)
Genes are placed on KEGG's reference pathway by orthology. The organism may not use every step.
Class: Metabolism > Amino acid metabolism

Proline degradation, proline => glutamate (module M00970, complete in this genome):
1. L-Proline => (S)-1-Pyrroline-5-carboxylate. L-Proline + Quinone <=> (S)-1-Pyrroline-5-carboxylate + Hydroquinone (R01253, EC 1.5.5.2). Catalysed by RHH-type transcriptional regulator, proline utilization regulon repressor / proline dehydrogenase / delta 1-pyrroline-5-carboxylate dehydrogenase: putA (NCTC11533_01638).
2. (S)-1-Pyrroline-5-carboxylate <=> L-Glutamate 5-semialdehyde. L-Glutamate 5-semialdehyde <=> (S)-1-Pyrroline-5-carboxylate + H2O (R03314). Non-enzymatic.
3. L-Glutamate 5-semialdehyde => L-Glutamate. L-Glutamate 5-semialdehyde + NADP+ + H2O <=> L-Glutamate + NADPH + H+ (R13148, EC 1.2.1.88). Catalysed by RHH-type transcriptional regulator, proline utilization regulon repressor / proline dehydrogenase / delta 1-pyrroline-5-carboxylate dehydrogenase: putA.

Arginine succinyltransferase pathway, arginine => glutamate (module M00879, partly present):
1. L-Arginine => N2-Succinyl-L-arginine. Succinyl-CoA + L-Arginine <=> CoA + N2-Succinyl-L-arginine (R00832, EC 2.3.1.109). Catalysed by arginine N-succinyltransferase: astA (NCTC11533_01645).
2. N2-Succinyl-L-arginine => N2-Succinyl-L-ornithine. N2-Succinyl-L-arginine + 2 H2O <=> N2-Succinyl-L-ornithine + CO2 + 2 Ammonia (R04189, EC 3.5.3.23). Catalysed by succinylarginine dihydrolase: astB (NCTC11533_01647).
3. N2-Succinyl-L-ornithine => N-Succinyl-L-glutamate 5-semialdehyde. Reaction R04217. No gene is listed for this step.
4. N-Succinyl-L-glutamate 5-semialdehyde => N-Succinyl-L-glutamate. N-Succinyl-L-glutamate 5-semialdehyde + NAD+ + H2O <=> N-Succinyl-L-glutamate + NADH + H+ (R05049, EC 1.2.1.71). Catalysed by succinylglutamic semialdehyde dehydrogenase: astD (NCTC11533_01646).
5. N-Succinyl-L-glutamate => L-Glutamate. Reaction R00411. No gene is listed for this step.

Polyamine biosynthesis, arginine => agmatine => putrescine => spermidine (module M00133, partly present):
1. L-Arginine => Agmatine. L-Arginine <=> Agmatine + CO2 (R00566, EC 4.1.1.19). Catalysed by arginine decarboxylase: speA (NCTC11533_00703).
2. Agmatine => Putrescine. Reaction R01157. No gene is listed for this step.
3. New starting compound: S-Adenosyl-L-methionine => S-Adenosylmethioninamine. Reaction R00178. No gene is listed for this step.
4. S-Adenosylmethioninamine + Putrescine => Spermidine. S-Adenosylmethioninamine + Putrescine <=> 5'-Methylthioadenosine + Spermidine (R01920, EC 2.5.1.16). Catalysed by spermidine synthase: NCTC11533_01648.

Further reactions:
* (S)-1-Pyrroline-5-carboxylate <=> L-Proline. L-Proline + NADP+ <=> (S)-1-Pyrroline-5-carboxylate + NADPH + H+ (R01251, EC 1.5.1.2). Catalysed by pyrroline-5-carboxylate reductase: proC (NCTC11533_00620).
* (S)-1-Pyrroline-5-carboxylate <=> L-Proline. L-Proline + NAD+ <=> (S)-1-Pyrroline-5-carboxylate + NADH + H+ (R01248, EC 1.5.1.2). Catalysed by pyrroline-5-carboxylate reductase: proC.
* Agmatine => N-Carbamoylputrescine. Agmatine + H2O <=> N-Carbamoylputrescine + Ammonia (R01416, EC 3.5.3.12). Catalysed by agmatine deiminase: aguA (NCTC11533_00702).
* N-Carbamoylputrescine => Putrescine. N-Carbamoylputrescine + H2O <=> Putrescine + CO2 + Ammonia (R01152, EC 3.5.1.53). Catalysed by N-carbamoylputrescine amidase: NCTC11533_00704.
* L-Glutamate 5-semialdehyde => L-Glutamate. L-Glutamate 5-semialdehyde + NAD+ + H2O <=> L-Glutamate + NADH + H+ (R00245, EC 1.2.1.88). Catalysed by RHH-type transcriptional regulator, proline utilization regulon repressor / proline dehydrogenase / delta 1-pyrroline-5-carboxylate dehydrogenase: putA.
* (S)-1-Pyrroline-5-carboxylate => L-Glutamate. (S)-1-Pyrroline-5-carboxylate + NAD+ + 2 H2O <=> L-Glutamate + NADH + H+ (R00707, EC 1.2.1.88). Catalysed by RHH-type transcriptional regulator, proline utilization regulon repressor / proline dehydrogenase / delta 1-pyrroline-5-carboxylate dehydrogenase: putA.
* L-1-Pyrroline-3-hydroxy-5-carboxylate => Hydroxyproline. Hydroxyproline + NAD+ <=> L-1-Pyrroline-3-hydroxy-5-carboxylate + NADH + H+ (R03291, EC 1.5.1.2). Catalysed by pyrroline-5-carboxylate reductase: proC.
* L-1-Pyrroline-3-hydroxy-5-carboxylate => Hydroxyproline. Hydroxyproline + NADP+ <=> L-1-Pyrroline-3-hydroxy-5-carboxylate + NADPH + H+ (R03293, EC 1.5.1.2). Catalysed by pyrroline-5-carboxylate reductase: proC.
* L-4-Hydroxyglutamate semialdehyde => L-erythro-4-Hydroxyglutamate. L-erythro-4-Hydroxyglutamate + NADH + H+ <=> L-4-Hydroxyglutamate semialdehyde + NAD+ + H2O (R05051, EC 1.2.1.88). Catalysed by RHH-type transcriptional regulator, proline utilization regulon repressor / proline dehydrogenase / delta 1-pyrroline-5-carboxylate dehydrogenase: putA.
* L-erythro-4-Hydroxyglutamate => (4R)-4-Hydroxy-2-oxoglutarate. L-erythro-4-Hydroxyglutamate + 2-Oxoglutarate <=> (4R)-4-Hydroxy-2-oxoglutarate + L-Glutamate (R05052, EC 2.6.1.1). Catalysed by aspartate aminotransferase: NCTC11533_02850.
* L-erythro-4-Hydroxyglutamate => (4R)-4-Hydroxy-2-oxoglutarate. D-Aspartate + (4R)-4-Hydroxy-2-oxoglutarate <=> Oxaloacetate + L-erythro-4-Hydroxyglutamate (R05053, EC 2.6.1.21). Catalysed by D-alanine transaminase: dat (NCTC11533_01439).
* L-1-Pyrroline-3-hydroxy-5-carboxylate => L-erythro-4-Hydroxyglutamate. L-1-Pyrroline-3-hydroxy-5-carboxylate + NAD+ + 2 H2O <=> L-erythro-4-Hydroxyglutamate + NADH + H+ (R04444, EC 1.2.1.88). Catalysed by RHH-type transcriptional regulator, proline utilization regulon repressor / proline dehydrogenase / delta 1-pyrroline-5-carboxylate dehydrogenase: putA.
* L-1-Pyrroline-3-hydroxy-5-carboxylate => L-erythro-4-Hydroxyglutamate. L-1-Pyrroline-3-hydroxy-5-carboxylate + NADP+ + 2 H2O <=> L-erythro-4-Hydroxyglutamate + NADPH + H+ (R04445, EC 1.2.1.88). Catalysed by RHH-type transcriptional regulator, proline utilization regulon repressor / proline dehydrogenase / delta 1-pyrroline-5-carboxylate dehydrogenase: putA.
* Peptide => L-Proline. Peptide + H2O <=> L-Proline + Peptide (R00135, EC 3.4.11.5). Catalysed by proline iminopeptidase: pip_1 (NCTC11533_00106), pip_2 (NCTC11533_00686).

Modules complete in this genome:
* Proline degradation, proline => glutamate (M00970)
